# Integrated stress response (ISR) signaling pathway - Arcobacter acticola
KEGG pathway paco04156
Organism: Arcobacter acticola (Prokaryotes > Bacteria > Campylobacterota > Arcobacter)
Genes are placed on KEGG's reference pathway by orthology. The organism may not use every step.
Class: Cellular Processes > Cell growth and death

## Genes
  htpG (AACT_2064): chaperone protein HtpG [K04079]
  AACT_1519: tRNA-Met [K14230]
  AACT_1520: tRNA-Met [K14230]
  AACT_2394: tRNA-Met [K14230]
  AACT_2397: tRNA-Met [K14230]
  AACT_2398: tRNA-Met [K14230]
  AACT_2401: tRNA-Met [K14230]
  dnaK (AACT_2819): DnaK system heat shock chaperone [K04043]
  groEL (AACT_0697): 60 kD chaperonin (cpn60) [K04077; EC 5.6.1.7]
